Pathway: Shigellosis - Klebsiella electrica
KEGG pathway ree05131
Organism: Klebsiella electrica (Prokaryotes > Bacteria > Enterobacteria > Klebsiella)
Projected from a reference pathway through KEGG orthologs, so not all of it need apply to this organism.
Class: Human Diseases > Infectious disease: bacterial

## Genes
* fim (electrica_00822): Fimbrial subunit type 1 precursor [K07345]
* electrica_00834: putative fimbrial protein StaF [K07345]
* mrkD (electrica_00837): Fimbria adhesin protein precursor [K07345]
* electrica_00838: major fimbrial protein StkA [K07345]
* fimA_2 (electrica_01059): Type-1A pilin [K07345]
* electrica_01062: putative major fimbrial protein SthE [K07345]
* sfaA (electrica_01792): S-fimbrillin [K07345]
* electrica_03219: putative fimbrial protein [K07345]
* fimA_4 (electrica_03982): Type-1A pilin [K07345]
